One subsystem of AGORA2 Adlercreutzia equolifaciens ERR2221192, a genome-scale metabolic model of Adlercreutzia equolifaciens ERR2221192, version 2.01: 19 reactions and 5 genes.

1. Chorismate pyruvate lyase, EC 4.1.3.40
   chorismate → 4-hydroxybenzoate + Pyruvate  (cytosol)

2. Hydroxybenzoate octaprenyltransferase, EC 2.5.1.39
   4-hydroxybenzoate + all-trans-Octaprenyl diphosphate → 3-Octaprenyl-4-hydroxybenzoate + Diphosphate  (cytosol)

3. Octaprenyl-hydroxybenzoate decarboxylase, EC 4.1.1.-
   3-Octaprenyl-4-hydroxybenzoate + H+ → 2-Octaprenylphenol + CO2  (cytosol)

4. 2-Octaprenylphenol hydroxylase (anaerobic)
   2-Octaprenylphenol + 2 ATP + 3 H2O + NAD+ → 2-Octaprenyl-6-hydroxyphenol + 2 ADP + 3 H+ + NADH + 2 phosphate  (cytosol)

5. 2-octaprenyl-6-hydroxyphenol methylase, EC 2.1.1.222, 2.1.1.64
   2-Octaprenyl-6-hydroxyphenol + S-Adenosyl-L-methionine → 2-Octaprenyl-6-methoxyphenol + S-Adenosyl-L-homocysteine + H+  (cytosol)

6. 2-octaprenyl-6-methoxyphenol hydroxylase (anaerobic), EC 1.14.13.-
   2-Octaprenyl-6-methoxyphenol + 2 ATP + 3 H2O + NAD+ → 2-Octaprenyl-6-methoxy-1,4-benzoquinol + 2 ADP + 3 H+ + NADH + 2 phosphate  (cytosol)

7. 2-Octaprenyl-6-methoxy-benzoquinol methylase, EC 2.1.1.201
   2-Octaprenyl-6-methoxy-1,4-benzoquinol + S-Adenosyl-L-methionine → 2-Octaprenyl-3-methyl-6-methoxy- 1,4-benzoquinol + S-Adenosyl-L-homocysteine + H+  (cytosol)

8. 2-Octaprenyl-3-methyl-6-methoxy-1,4-benzoquinol hydroxylase (anaerobic), EC 1.14.13.-
   2-Octaprenyl-3-methyl-6-methoxy- 1,4-benzoquinol + 2 ATP + 3 H2O + NAD+ → 2-Octaprenyl-3-methyl-5-hydroxy-6-methoxy-1,4-benzoquinol + 2 ADP + 3 H+ + NADH + 2 phosphate  (cytosol)

9. 3-Dimethylubiquinonol 3-methyltransferase, EC 2.1.1.64
   2-Octaprenyl-3-methyl-5-hydroxy-6-methoxy-1,4-benzoquinol + S-Adenosyl-L-methionine → S-Adenosyl-L-homocysteine + H+ + Ubiquinol-8  (cytosol)

10. S-adenosylmethione:2-demthylmenaquinone methyltransferase (menaquinone 7), reversed, EC 2.1.1.163
   S-Adenosyl-L-homocysteine + H+ + Menaquinone 7 → 2-Demethylmenaquinone 7 + S-Adenosyl-L-methionine  (cytosol)

11. 1,4-dihydroxy-2-naphthoate polyprenyltransferase, EC 2.5.1.74
   2-Demethylmenaquinone 7 + CO2 + NADH + Diphosphate → 1,4-Dihydroxy-2-naphthoate + all-trans-Heptaprenyl diphosphate + NAD+  (cytosol)

12. 1,4-dihydroxy-2-naphthoate octaprenyltransferase, EC 2.5.1.74
   1,4-Dihydroxy-2-naphthoate + H+ + all-trans-Octaprenyl diphosphate → 2-Demethylmenaquinol 8 + CO2 + Diphosphate  (cytosol)

13. S-adenosylmethione:2-demthylmenaquinole methyltransferase (menaquinone 8), EC 2.1.1.163
   2-Demethylmenaquinol 8 + S-Adenosyl-L-methionine → S-Adenosyl-L-homocysteine + H+ + Menaquinol 8  (cytosol)

14. isochorismate synthase, EC 5.4.99.6
   chorismate ⇌ Isochorismate  (cytosol)
   Genes: ERR2221192.contigs.RAST.CDS.2440 or ERR2221192.contigs.RAST.CDS.2440

15. 2-succinyl-5-enolpyruvyl-6-hydroxy-3-cyclohexene-1-carboxylic-acid synthase, EC 2.2.1.9
   2-Oxoglutarate + H+ + Isochorismate → 2-Succinyl-5-enolpyruvyl-6-hydroxy-3-cyclohexene-1-carboxylate + CO2  (cytosol)
   Genes: ERR2221192.contigs.RAST.CDS.2439

16. 2-succinyl-6-hydroxy-2,4-cyclohexadiene-1-carboxylate synthase, EC 4.2.99.20
   2-Succinyl-5-enolpyruvyl-6-hydroxy-3-cyclohexene-1-carboxylate → 2-Succinyl-6-hydroxy-2,4-cyclohexadiene-1-carboxylate + Pyruvate  (cytosol)
   Genes: ERR2221192.contigs.RAST.CDS.2438

17. o-succinylbenzoate-CoA ligase, EC 6.2.1.26
   ATP + CoA + o-Succinylbenzoate → AMP + Diphosphate + O-Succinylbenzoyl-CoA  (cytosol)
   Genes: ERR2221192.contigs.RAST.CDS.1047

18. 1,4-dihydroxy-2-naphthoyl-CoA synthase
   H+ + O-Succinylbenzoyl-CoA → 1,4-Dihydroxy-2-naphthoyl-CoA + H2O  (cytosol)
   Genes: ERR2221192.contigs.RAST.CDS.1048

19. naphthoate synthase, EC 4.1.3.36
   O-Succinylbenzoyl-CoA → CoA + 1,4-Dihydroxy-2-naphthoate  (cytosol)
   Genes: ERR2221192.contigs.RAST.CDS.1048

Genes: ERR2221192.contigs.RAST.CDS.1048, ERR2221192.contigs.RAST.CDS.2440, ERR2221192.contigs.RAST.CDS.2439, ERR2221192.contigs.RAST.CDS.2438, ERR2221192.contigs.RAST.CDS.1047

Subsystem: Ubiquinone and other terpenoid-quinone biosynthesis